Transport, Outer Membrane in Jannaschia pohangensis DSM 19073
Subsystem of EMBL GEMs Jannaschia pohangensis DSM 19073, a genome-scale metabolic model of Jannaschia pohangensis DSM 19073. It holds 20 reactions and 6 genes.
The model file names no subsystems; reactions are grouped by the subsystem or pathway that their identifiers have in BiGG, VMH, KEGG or MetaCyc, so a group may be only a fragment of its pathway.

reaction | equation | compartment | EC | gene rule | PMID
2DHGLCNtex: Ketogluconate transport via diffusion  extracellular to periplasm | 2-Dehydro-D-gluconate [extracellular space] ⇌ 2-Dehydro-D-gluconate [periplasm] | several | - | - | -
4HBALDtex: 4-hydroxybenzaldehyde transport via diffusion (extracellular to periplasm) | 4-Hydroxybenzaldehyde [extracellular space] ⇌ 4-Hydroxybenzaldehyde [periplasm] | several | - | WP_092779467.1 | -
ADNtex: Adenosine transport via diffusion (extracellular to periplasm) | Adenosine [extracellular space] ⇌ Adenosine [periplasm] | several | - | - | -
BTOHtex: Butanol transport via diffusion (extracellular to periplasm) | Butanol [extracellular space] ⇌ Butanol [periplasm] | several | - | WP_092779467.1 | -
BZALCtex: Benzyl alcohol transport via diffusion (extraorganism to periplasm) | Benzyl alcohol [periplasm] ⇌ Benzyl alcohol [extracellular space] | several | - | WP_092779467.1 | -
BZtex: Benzoate transport via diffusion (extracellular to periplasm) | Benzoate [extracellular space] ⇌ Benzoate [periplasm] | several | - | WP_092779467.1 | -
FEENTERtonex: Fe-enterobactin transport via ton system (extracellular) | Fe-enterobactin [extracellular space] + H+ [periplasm] → H+ [cytosol] + Fe-enterobactin [periplasm] | several | - | - | -
GUAtex: Guanine transport via diffusion (extracellular to periplasm) | Guanine [extracellular space] ⇌ Guanine [periplasm] | several | - | WP_092779467.1 | -
HCO3tex: Bicarbonate transport via diffusion (extracellular to periplasm) | Bicarbonate [extracellular space] ⇌ Bicarbonate [periplasm] | several | - | - | -
HPAtex: 4-hydroxyphenylacetate transport via diffusion (extracellular to periplasm) | 4-Hydroxyphenylacetate [extracellular space] ⇌ 4-Hydroxyphenylacetate [periplasm] | several | - | WP_092779643.1 | -
K2L4Atex: KDO(2)-lipid IV A transport via vector (periplasm to extracellular) | KDO(2)-lipid IV(A) [periplasm] → KDO(2)-lipid IV(A) [extracellular space] | several | - | - | -
OXFOtex: Oxalate:Formate antiporter (extracellular to periplasm) | Oxalate [extracellular space] ⇌ Oxalate [periplasm] | several | - | WP_092779467.1 | -
SALCHS4FEtonex: Salmochelin S4 Fe III transport via ton system extracellular | H+ [periplasm] + Salmochelin-S4-Fe-III [extracellular space] → H+ [cytosol] + Salmochelin-S4-Fe-III [periplasm] | several | - | - | -
TOLtex: Toluene  outer membrane porin transport | Toluene [extracellular space] ⇌ Toluene [periplasm] | several | - | WP_092779467.1 | -
URItex: Uridine transport via diffusion (extracellular to periplasm) | Uridine [extracellular space] ⇌ Uridine [periplasm] | several | - | - | -
VANLTtex: Vanillate transport via diffusion  extracellular to periplasm | Vanillate [extracellular space] ⇌ Vanillate [periplasm] | several | - | - | -
NOVBCNtex: Novobiocin transport via diffusion (extracellular to periplasm) | Novobiocin [extracellular space] ⇌ Novobiocin [periplasm] | several | - | none (spontaneous) | -
NOVBCNtpp: Novobiocin transport via TolC system | H+ [periplasm] + Novobiocin [periplasm] → H+ [cytosol] + Novobiocin [extracellular space] | several | - | (WP_092777449.1 and WP_092777451.1 and WP_092783304.1) or (WP_092777449.1 and WP_092779499.1 and WP_092783304.1) | -
RFAMPtex: Rifampin transport via diffusion (extracellular to periplasm) | Rifampin [extracellular space] ⇌ Rifampin [periplasm] | several | - | none (spontaneous) | -
RFAMPtpp: Rifampin transport via TolC system | H+ [periplasm] + Rifampin [periplasm] → H+ [cytosol] + Rifampin [extracellular space] | several | - | (WP_092777449.1 and WP_092777451.1 and WP_092783304.1) or (WP_092777449.1 and WP_092779499.1 and WP_092783304.1) | -

Genes: WP_092779467.1, WP_092779643.1, WP_092777449.1, WP_092777451.1, WP_092783304.1, WP_092779499.1